Organism: Spirodela polyrhiza
Source: MapMan bin assignment (PLAZA 5.0)

Genes assigned to this bin (6):
Spipo8G0007900, Spipo4G0011700, Spipo2G0046400, Spipo24G0012300, Spipo15G0018800, Spipo7G0018800

MapMan bin: RNA processing > mRNA sequestration > mRNA-binding regulatory factor (RBP45/47)
Identifier: 16.8.4
Parent bin: RNA processing > mRNA sequestration
